MapMan bin: RNA processing > organelle machinery > pre-mRNA splicing > plastidial RNA splicing > group-II intron splicing > basal splicing factor (RH3)
Species: Carpinus fangiana
Database: MapMan bin assignment (PLAZA 5.0)
Identifier: 16.11.4.1.1.5
Parent bin: RNA processing > organelle machinery > pre-mRNA splicing > plastidial RNA splicing > group-II intron splicing

Genes assigned to this bin (1):
- Cfa004399
